EMBL GEMs Anaerobacillus alkalilacustris DSM 18345: Glutamate metabolism
Organism: Anaerobacillus alkalilacustris DSM 18345
5 reactions and 7 genes.
The model file names no subsystems; reactions are grouped by the subsystem or pathway that their identifiers have in BiGG, VMH, KEGG or MetaCyc, so a group may be only a fragment of its pathway.

reaction | equation | compartment | EC | gene rule | PMID
Glutamine synthetase | ATP + L-Glutamate + Ammonium => ADP + L-Glutamine + H+ + Phosphate | cytosol | 6.3.1.2 | WP_071309050.1 or WP_071309676.1 | -
Glutaminase | L-Glutamine + H2O => L-Glutamate + Ammonium | cytosol | 6.3.5.5 | WP_071309893.1 | -
Glutamate dehydrogenase  NAD | L-Glutamate + H2O + Nicotinamide adenine dinucleotide => 2-Oxoglutarate + H+ + Nicotinamide adenine dinucleotide - reduced + Ammonium | cytosol | 1.4.1.4 | WP_071309044.1 | -
Glutamate dehydrogenase (NADP) | L-Glutamate + H2O + Nicotinamide adenine dinucleotide phosphate <=> 2-Oxoglutarate + H+ + Nicotinamide adenine dinucleotide phosphate - reduced + Ammonium | cytosol | 1.4.1.4 | WP_071310851.1 | -
Glutamate synthase (NADPH) | 2-Oxoglutarate + L-Glutamine + H+ + Nicotinamide adenine dinucleotide phosphate - reduced => 2 L-Glutamate + Nicotinamide adenine dinucleotide phosphate | cytosol | 1.4.1.13 | WP_071307971.1 and WP_071307972.1 | -

Genes: WP_071309050.1, WP_071309676.1, WP_071309044.1, WP_071310851.1, WP_071309893.1, WP_071307971.1, WP_071307972.1